Organism: Metarhizium guizhouense ARSEF 977. Proteins placed by automatic annotation (unreviewed entries).

Sub-pathway: N-formimidoyl-L-glutamate from L-histidine
Step 1 of 3: histidine ammonia-lyase (EC 4.3.1.3). Genes: MGU_07651 (A0A0B4HZG9)
  L-histidine = trans-urocanate + NH4(+) [RHEA:21232]

Pathway: L-histidine degradation into L-glutamate (amino-acid degradation) in Metarhizium guizhouense ARSEF 977.
